Organism: Schizosaccharomyces japonicus yFS275. Proteins placed by automatic annotation (unreviewed entries).

Sub-pathway: L-arginine from L-ornithine and carbamoyl phosphate
Step 3 of 3: argininosuccinate lyase (EC 4.3.2.1). Genes: arg41 (SJAG_01461, B6JY01)
  2-(N(omega)-L-arginino)succinate = fumarate + L-arginine [RHEA:24020]

Not placed at a step:
Other members. Genes: arg11 (SJAG_00636, B6JW66), arg1 (SJAG_01019, B6JX94), arg12 (SJAG_04577, B6K771)

Pathway: L-arginine biosynthesis (amino-acid biosynthesis) in Schizosaccharomyces japonicus yFS275.
